Organism: Candidatus Nitrosopumilus sediminis. Proteins placed by automatic annotation (unreviewed entries).

Sub-pathway: (S)-dihydroorotate from bicarbonate
Step 2 of 3: aspartate carbamoyltransferase (EC 2.1.3.2). Genes: pyrB (NSED_08980, K0BH29)
  carbamoyl phosphate + L-aspartate = N-carbamoyl-L-aspartate + phosphate + H(+) [RHEA:20013]

Sub-pathway: UMP from orotate
Step 1 of 2: orotate phosphoribosyltransferase (EC 2.4.2.10). Genes: pyrE (NSED_01395, K0BCJ0)
  orotidine 5'-phosphate + diphosphate = orotate + 5-phospho-alpha-D-ribose 1-diphosphate [RHEA:10380]
Step 2 of 2: orotidine-5'-phosphate decarboxylase (EC 4.1.1.23). Genes: NSED_07785 (K0BD20)
  orotidine 5'-phosphate + H(+) = UMP + CO2 [RHEA:11596]

Not placed at a step:
Member. Genes: pyrD (NSED_07565, K0BE48)
  (S)-dihydroorotate + A = orotate + AH2 [RHEA:18073]

Pathway: UMP biosynthesis via de novo pathway (pyrimidine metabolism) in Candidatus Nitrosopumilus sediminis.
